Organism: Zavarzinia aquatilis. Proteins placed by automatic annotation (unreviewed entries).

Sub-pathway: L-tryptophan from chorismate
Step 1 of 5: anthranilate synthase (EC 4.1.3.27). Genes: trpE (DKG74_02515, A0A317EHN4)
  chorismate + L-glutamine = anthranilate + pyruvate + L-glutamate + H(+) [RHEA:21732]
Step 2 of 5: anthranilate phosphoribosyltransferase (EC 2.4.2.18). Genes: trpD (DKG74_02505, A0A317EGW1)
  N-(5-phospho-beta-D-ribosyl)anthranilate + diphosphate = 5-phospho-alpha-D-ribose 1-diphosphate + anthranilate [RHEA:11768]
Step 3 of 5: phosphoribosylanthranilate isomerase (EC 5.3.1.24). Genes: trpF (DKG74_17370, A0A317DZC5)
  N-(5-phospho-beta-D-ribosyl)anthranilate = 1-(2-carboxyphenylamino)-1-deoxy-D-ribulose 5-phosphate [RHEA:21540]
Step 4 of 5: indole-3-glycerol-phosphate synthase (EC 4.1.1.48). Genes: trpC (DKG74_02500, A0A317EGF7)
  1-(2-carboxyphenylamino)-1-deoxy-D-ribulose 5-phosphate + H(+) = (1S,2R)-1-C-(indol-3-yl)glycerol 3-phosphate + CO2 + H2O [RHEA:23476]
Step 5 of 5: tryptophan synthase (EC 4.2.1.20). Genes: trpB (DKG74_17375, A0A317DXM7), trpA (DKG74_17380, A0A317DXQ2)
  (1S,2R)-1-C-(indol-3-yl)glycerol 3-phosphate + L-serine = D-glyceraldehyde 3-phosphate + L-tryptophan + H2O [RHEA:10532]

Pathway: L-tryptophan biosynthesis (amino-acid biosynthesis) in Zavarzinia aquatilis.
